Organism: Punica granatum
Source: MapMan bin assignment (PLAZA 5.0)

Genes assigned to this bin (1):
- PGR083G1531

MapMan bin: Protein modification > lipidation > glycophosphatidylinositol (GPI) anchor addition > GPI transamidase complex > component GAA1
Identifier: 18.3.4.2.5
Parent bin: Protein modification > lipidation > glycophosphatidylinositol (GPI) anchor addition > GPI transamidase complex
